CMP-8-amino-3,8-dideoxy-D-manno-octulosonate biosynthesis in Hypericibacter adhaerens
Subsystem of Hypericibacter-adhaerens (paromita98/RECONSTRUCTION-OF-GENOME-SCALE-METABOLIC-MODEL), a genome-scale metabolic model of Hypericibacter adhaerens. It holds 3 reactions and 1 gene.

- D-Arabinose5-phosphate ⇌ D-Ribulose5-phosphate in the cytosol. D-arabinose-5-phosphate aldose-ketose-isomerase (EC 5.3.1.13), no gene assigned.
- H2O + Phosphoenolpyruvate + D-Arabinose5-phosphate → Phosphate + 3-Deoxy-D-manno-octulosonate8-phosphate in the cytosol. phosphoenolpyruvate:D-arabinose-5-phosphate C-(1-carboxyvinyl)transferase (phosphate-hydrolysing, 2-carboxy-2-oxoethyl-forming) (EC 2.5.1.55, 4.1.2.16), encoded by NZ_CP042582_1_2540609_2539785.
- H2O + 3-Deoxy-D-manno-octulosonate8-phosphate → Phosphate + KDO in the cytosol. 3-Deoxy-D-manno-octulosonate-8-phosphate 8-phosphohydrolase (EC 3.1.3.45), no gene assigned.